DNA damage response
Glycine max, MapMan bin assignment (MapMan store resource 533)

Identifier: 14
Child terms with annotated genes: DNA damage response > DNA damage sensing and signalling (22); DNA damage response > DNA-protein crosslink (DPC) repair (2); DNA damage response > DNA repair polymerase activities (9); DNA damage response > homologous recombination repair (HR) (44); DNA damage response > nonhomologous end-joining (NHEJ) repair (14); DNA damage response > base excision repair (BER) (24); DNA damage response > nucleotide excision repair (NER) (50); DNA damage response > mismatch repair (MMR) (8); DNA damage response > interstrand crosslink (ICL) repair (2); DNA damage response > photoreactivation (3)

DNA damage response > DNA damage sensing and signalling (22):
- glyma.09g210300
- glyma.19g233800
- LOC100780442 (SUPPRESSOR OF GAMMA RESPONSE 1)
- LOC100780662 (SUPPRESSOR OF GAMMA RESPONSE 1)
- LOC100783205 (nijmegen breakage syndrome 1 protein)
- LOC100787422 (NAC domain-containing protein 8-like)
- LOC100788458 (serine/threonine-protein kinase ATM)
- LOC100789459 (nijmegen breakage syndrome 1 protein)
- LOC100790963 (checkpoint protein hus1)
- LOC100794879 (SUPPRESSOR OF GAMMA RESPONSE 1-like)
- LOC100799488 (SUPPRESSOR OF GAMMA RESPONSE 1)
- LOC100799826 (cell cycle checkpoint protein RAD17)
- LOC100801335 (double-strand break repair protein MRE11)
- LOC100803236 (SUPPRESSOR OF GAMMA RESPONSE 1)
- LOC100804117 (serine/threonine-protein kinase ATR)
- LOC100804966 (DNA topoisomerase 2-binding protein 1-A)
- LOC100805068 (uncharacterized LOC100805068)
- LOC100810019 (cell cycle checkpoint control protein RAD9A)
- LOC100818545 (DNA repair protein RAD50)
- LOC102661674 (protein SENSITIVE TO UV 2)
- NAC170 (NAC domain-containing protein 170)
- NAC180 (NAC domain containing protein 180)

DNA damage response > DNA-protein crosslink (DPC) repair (2):
LOC100793746 LOC100795976

DNA damage response > DNA repair polymerase activities (9):
LOC100777934 LOC100820492 LOC100813857 LOC100816973 LOC100306252 LOC100778409 LOC100780894 glyma.01g242400 glyma.08g170300

DNA damage response > homologous recombination repair (HR) (44):
- LOC100817716 (non-structural maintenance of chromosome element 4-like)
- LOC100817519 (uncharacterized LOC100817519)
- LOC102659913 (uncharacterized LOC102659913)
- LOC100794341 (BRISC and BRCA1-A complex member 2)
- LOC100803849 (uncharacterized LOC100803849)
- LOC100804513 (uncharacterized LOC100804513)
- LOC100781761 (lys-63-specific deubiquitinase BRCC36)
- glyma.03g047200
- LOC100780427 (DNA repair protein RAD51 homolog 4-like)
- LOC100801184 (protein gamma response 1)
- LOC100797086 (protein gamma response 1)
- LOC100804379 (SPL-RING and pyr_redox_2 domain-containing protein)
- LOC100812213 (DNA repair protein RAD51 homolog 1)
- LOC100798069 (melanoma-associated antigen F1)
- LOC100818578 (DNA repair protein XRCC2 homolog)
- LOC100800997 (uncharacterized LOC100800997)
- LOC100306420 (BRCA1 carboxy-terminal domain-containing protein)
- LOC100813502 (melanoma-associated antigen 10-like)
- LOC100776747 (uncharacterized LOC100776747)
- LOC100792117 (non-structural maintenance of chromosomes element 4 homolog A)
- LOC100817932 (exonuclease 1)
- LOC100804958 (BRCT domain-containing protein)
- LOC100816916 (structural maintenance of chromosomes protein 6B)
- LOC102667761 (uncharacterized LOC102667761)
- LOC100814793 (BRE domain-containing protein)
- LOC732620 (SNI1)
- LOC100811664 (structural maintenance of chromosomes protein 6A)
- LOC100817763 (uncharacterized LOC100817763)
- LOC100807727 (DNA repair protein XRCC2 homolog)
- LOC100789372 (BRCT domain-containing protein)
- LOC100801178 (exonuclease 1)
- LOC100784991 (uncharacterized LOC100784991)
- LOC100789073 (DNA repair protein RAD51 homolog 2)
- LOC100798241 (uncharacterized LOC100798241)
- LOC100784883 (BRCA1-associated RING domain protein 1)
- LOC100798062 (exonuclease 1)
- LOC100527612 (uncharacterized LOC100527612)
- LOC100820307 (DNA repair protein RAD51 homolog A)
- LOC100778678 (structural maintenance of chromosomes protein 5)
- LOC100799607 (negative regulator of systemic acquired resistance SNI1)
- LOC100781485 (non-structural maintenance of chromosomes element 4 homolog A)
- LOC100803479 (non-structural maintenance of chromosomes element 1 homolog)
- LOC100797849 (BRCA2 domain-containing protein)
- LOC100776211 (uncharacterized LOC100776211)

DNA damage response > nonhomologous end-joining (NHEJ) repair (14):
glyma.06g244300, glyma.09g060100, glyma.10g297800, glyma.11g254800, glyma.17g005800, LOC100775475, LOC100781545, LOC100788978, LOC100797038, LOC100798519, LOC100801291, LOC100807673, LOC100816002, PARP3

DNA damage response > base excision repair (BER) (24):
- glyma.10g202200
- glyma.12g053100
- glyma.16g128400
- LOC100776653 (DNA-(apurinic or apyrimidinic site) endonuclease, chloroplastic)
- LOC100779756 (DNA glycosylase/AP lyase ROS1)
- LOC100780160 (DNA-repair protein XRCC1)
- LOC100781120 (DNA-(apurinic or apyrimidinic site) endonuclease 2)
- LOC100783155 (DNA ligase 1)
- LOC100787368 (protein ROS1A)
- LOC100788292 (DNA glycosylase/AP lyase ROS1)
- LOC100788501 (polynucleotide 3'-phosphatase ZDP)
- LOC100789749 (N-glycosylase/DNA lyase OGG1)
- LOC100792878 (flap endonuclease 1-like)
- LOC100796730 (polynucleotide 3'-phosphatase ZDP)
- LOC100805799 (endonuclease III homolog 2, chloroplastic)
- LOC100806161 (formamidopyrimidine-DNA glycosylase)
- LOC100808044 (flap endonuclease 1-like)
- LOC100813424 (DNA-3-methyladenine glycosylase)
- LOC100817167 (DNA-(apurinic or apyrimidinic site) endonuclease)
- LOC100818039 (uracil-DNA glycosylase, mitochondrial)
- LOC100818241 (uracil-DNA glycosylase, mitochondrial)
- LOC100818398 (endonuclease III homolog 1, chloroplastic)
- LOC100818448 (uncharacterized LOC100818448)
- LOC102664624 (uracil-DNA glycosylase, mitochondrial)

DNA damage response > nucleotide excision repair (NER) (50):
glyma.01g204500, glyma.05g171400, glyma.07g100200, glyma.08g050900, glyma.10g038300, glyma.10g124000, glyma.12g078400, glyma.13g027600, glyma.20g054800, glyma.20g232000, glyma.20g234800, LOC100305654, LOC100337654, LOC100337655, LOC100527914, LOC100776016, LOC100776751, LOC100777022, LOC100777843, LOC100778442, LOC100781560, LOC100784255, LOC100785713, LOC100786357, LOC100789550,
LOC100790433, LOC100793016, LOC100793506, LOC100794671, LOC100795164, LOC100800023, LOC100800328, LOC100800426, LOC100801650, LOC100803090, LOC100806384, LOC100810574, LOC100810922, LOC100811780, LOC100812359, LOC100814263, LOC100815581, LOC100817832, LOC100817836, LOC100818100, LOC100818501, LOC100818906, LOC100820025, LOC100820295, LOC547736

DNA damage response > mismatch repair (MMR) (8):
LOC100776965 LOC100789883 LOC100792272 LOC100793891 LOC100794788 LOC100802535 LOC100811104 LOC100818859

DNA damage response > interstrand crosslink (ICL) repair (2):
- LOC100779610 (regulator of telomere elongation helicase 1 homolog)
- LOC100790844 (DNA cross-link repair protein SNM1)

DNA damage response > photoreactivation (3):
- glyma.01g212300
- LOC100780347 ((6-4)DNA photolyase)
- PHR (CPD photolyase)
